Organism: Dinoroseobacter shibae DFL 12 DSM 16493, genome GCF_000018145.1 (Alphaproteobacteria); 9 of 11 orthologous groups of one pathway present.

- Gdh, Glucose 1-dehydrogenase (COG1063; EC 1.1.1.47): DSHI_RS02790 (WP_012177229.1, 347 aa), DSHI_RS10375 (WP_012178706.1, 327 aa), DSHI_RS17795 (WP_012180172.1, 312 aa), DSHI_RS20870 (WP_012187436.1, 350 aa)
  (1) D-glucose + NADP(+) = D-glucono-1,5-lactone + NADPH + H(+). (2) D-glucose + NAD(+) = D-glucono-1,5-lactone + NADH + H(+)
- Gld, Glucose 1-dehydrogenase (COG2303; EC 1.1.5.9): DSHI_RS04110 (WP_012177481.1, 540 aa), DSHI_RS07275 (WP_157865281.1, 567 aa), DSHI_RS10545 (WP_012178742.1, 523 aa), DSHI_RS19640 (WP_012187281.1, 594 aa)
  a quinone + D-glucose = D-glucono-1,5-lactone + a quinol
- Gnl, Gluconolactonase (COG3386; EC 3.1.1.17): DSHI_RS06325 (WP_012177912.1, 286 aa)
  D-glucono-1,5-lactone + H2O = D-gluconate + H(+)
- GntF, Gluconate kinase (COG1070; EC 2.7.1.12): DSHI_RS06300 (WP_012177907.1, 480 aa), DSHI_RS10180 (WP_012178667.1, 480 aa), DSHI_RS12360 (WP_012179094.1, 461 aa)
  D-gluconate + ATP = 6-phospho-D-gluconate + ADP + H(+)
- Gad, Gluconate dehydratase (COG4948; EC 4.2.1.39): DSHI_RS12450 (WP_012179112.1, 391 aa)
  D-gluconate = 2-dehydro-3-deoxy-D-gluconate + H2O
- CutA, Glyceraldehyde dehydrogenase large chain (COG1529; EC 1.2.99.8): DSHI_RS04430 (WP_012177543.1, 727 aa), DSHI_RS05325 (WP_012177713.1, 763 aa), DSHI_RS06190 (WP_012177884.1, 806 aa), DSHI_RS10615 (WP_012178756.1, 765 aa), DSHI_RS13495 (WP_012179320.1, 791 aa), DSHI_RS18790 (WP_012187088.1, 983 aa), DSHI_RS21085 (WP_012187479.1, 793 aa)
  D-glyceraldehyde + A + H2O = (R)-glycerate + AH2 + H(+)
- CutB, Glyceraldehyde dehydrogenase medium chain (COG1319; EC 1.2.99.8): DSHI_RS06180 (WP_012177882.1, 284 aa), DSHI_RS13490 (WP_012179319.1, 262 aa), DSHI_RS18795 (WP_012187087.1, 275 aa), DSHI_RS21075 (WP_012187477.1, 277 aa)
  D-glyceraldehyde + A + H2O = (R)-glycerate + AH2 + H(+)
- CutC, Glyceraldehyde dehydrogenase small chain (COG2080; EC 1.2.99.8): DSHI_RS04425 (WP_012177542.1, 152 aa), DSHI_RS06185 (WP_012177883.1, 163 aa), DSHI_RS13500 (WP_012179321.1, 162 aa), DSHI_RS18800 (WP_012187086.1, 169 aa), DSHI_RS21080 (WP_012187478.1, 166 aa)
  D-glyceraldehyde + A + H2O = (R)-glycerate + AH2 + H(+)
- GckA, Glycerate 2-kinase (COG2379; EC 2.7.1.165): DSHI_RS15455 (WP_012179707.1, 415 aa)
  (R)-glycerate + ATP = (2R)-2-phosphoglycerate + ADP + H(+)
Not found in this genome: GntK (COG3265), GarK (COG1929)

Pathway or system: Non-phosphorylated Entner-Doudoroff pathway.
